Cell cycle organisation > mitosis and meiosis > chromosome segregation > kinetochore proteins > NDC80 outer kinetochore complex > component NUF2
Brassica rapa, MapMan bin assignment (PLAZA 5.0)

Identifier: 13.3.2.3.2.2
Parent bin: Cell cycle organisation > mitosis and meiosis > chromosome segregation > kinetochore proteins > NDC80 outer kinetochore complex

Genes assigned to this bin (1):
- BraA03t11397Z
